Clusters of the STRING functional association network
Organism: Streptomyces globisporus C-1027
Each line gives the genes, then the name.

rpsJ, rplD, rpsC, rplP, rpsQ, rplE, rpsE -> Cytosolic small ribosomal subunit, and tRNA-binding
WQO_RS10675, WQO_RS10680, proA, WQO_RS10690, proB -> Mixed, incl. Carbapenem biosynthesis
WQO_RS04285, WQO_RS09185, folC, lysS, WQO_RS15090, WQO_RS15120, folP, WQO_RS15130, folB, folK, WQO_RS15145, folE, ftsH, hpt, tilS, WQO_RS15170, dacB, WQO_RS15185, WQO_RS18265, WQO_RS18270, WQO_RS18275, WQO_RS18280, WQO_RS18290, WQO_RS18295, WQO_RS18300, WQO_RS29465 -> Mixed, incl. Folate biosynthesis, and XTP diphosphatase activity
WQO_RS04285, WQO_RS09185, folC, lysS, WQO_RS15090, WQO_RS15120, folP, WQO_RS15130, folB, folK, WQO_RS15145, folE, ftsH, hpt, tilS, WQO_RS15170, dacB, WQO_RS15185, WQO_RS29465 -> Mixed, incl. Folate biosynthesis, and Zincin-like metallopeptidase
WQO_RS04285, WQO_RS09185, folC, lysS, WQO_RS15090, WQO_RS15120, folP, WQO_RS15130, folB, folK, WQO_RS15145, folE -> Folate biosynthesis, and Aminoacyl-tRNA synthetase, class I, anticodon-binding superfamily
folC, folP, folB, folK, folE -> Folic acid biosynthetic process, and Folate biosynthesis
lysS, WQO_RS15090, WQO_RS15120, WQO_RS15130, WQO_RS15145 -> Mixed, incl. Aminoacyl-tRNA synthetase, class I, anticodon-binding superfamily, and Lysyltransferase activity
ftsH, hpt, tilS, WQO_RS15170, dacB -> Mixed, incl. Zincin-like metallopeptidase, and ATPase, AAA-type, conserved site
WQO_RS18265, WQO_RS18270, WQO_RS18275, WQO_RS18280, WQO_RS18290, WQO_RS18295, WQO_RS18300 -> Mixed, incl. XTP diphosphatase activity, and NADPH dehydrogenase YqjM-like
der, cmk, WQO_RS06615, WQO_RS06620, WQO_RS06625, WQO_RS06630, WQO_RS06635, WQO_RS06640, WQO_RS06645, WQO_RS06650, pnuC, WQO_RS06660, scpB, WQO_RS06670, WQO_RS06675, WQO_RS06680, ald, WQO_RS06690, WQO_RS06695, WQO_RS06725, ppnK, WQO_RS06740, WQO_RS06745, WQO_RS06750, WQO_RS06760, WQO_RS06765, WQO_RS06770, WQO_RS36530, WQO_RS11225, WQO_17235, rsmG, WQO_RS17250, WQO_RS17255, WQO_RS17260, WQO_18990, WQO_RS18990, WQO_RS18995, WQO_RS19000, smc, WQO_RS27415 -> Mostly uncharacterized, incl. Chromosome segregation, and AAA domain
der, cmk, WQO_RS06615, WQO_RS06620, WQO_RS06625, WQO_RS06630, WQO_RS06635, WQO_RS06640, WQO_RS06645, WQO_RS06650, pnuC, WQO_RS06660, scpB, WQO_RS06670, WQO_RS06675, WQO_RS06680, ald, WQO_RS06690, WQO_RS06695, WQO_RS06725, ppnK, WQO_RS06740, WQO_RS06745, WQO_RS06750, WQO_RS06760, WQO_RS06765, WQO_RS06770, WQO_RS36530, smc -> Mostly uncharacterized, incl. Chromosome partition, and S4 RNA-binding domain
der, cmk, WQO_RS06615, WQO_RS06620, WQO_RS06625, WQO_RS06630, WQO_RS06635, WQO_RS06640, WQO_RS06645, WQO_RS06650, pnuC, WQO_RS06660, scpB, WQO_RS06670, WQO_RS06675, WQO_RS06680, ald, WQO_RS06690, WQO_RS06695, smc -> Mostly uncharacterized, incl. Chromosome partition, and Nucleoside transport
der, cmk, WQO_RS06635, WQO_RS06640, WQO_RS06645, WQO_RS06650, pnuC, WQO_RS06660, scpB, WQO_RS06670, WQO_RS06675, WQO_RS06680, smc -> Mixed, incl. Chromosome partition, and Nucleoside transport
scpB, WQO_RS06670, WQO_RS06675, WQO_RS06680, smc -> Chromosome partition, and Sister chromatid cohesion
WQO_RS06635, WQO_RS06640, WQO_RS06645, WQO_RS06650, pnuC -> Mixed, incl. Nucleoside transport, and Polyketide cyclase/dehydrase-like ORF3
WQO_RS06725, ppnK, WQO_RS06740, WQO_RS06745, WQO_RS06750 -> Mixed, incl. NADP biosynthetic process, and SCP2 sterol-binding domain
WQO_RS11225, WQO_17235, rsmG, WQO_RS17250, WQO_RS17255, WQO_RS17260, WQO_18990, WQO_RS18990, WQO_RS18995, WQO_RS19000, WQO_RS27415 -> Mostly uncharacterized, incl. Cell pole, and RNA (guanine-N7)-methylation
rsmG, WQO_RS17250, WQO_RS17255, WQO_RS17260, WQO_RS27415 -> Mixed, incl. Cell pole, and RNA (guanine-N7)-methylation
WQO_RS19830, WQO_RS37220, WQO_RS26615, WQO_RS26620, rnj -> Mixed, incl. Zn-dependent metallo-hydrolase RNA specificity domain, and Transcription antitermination
WQO_RS01155, WQO_RS01385, WQO_RS01910, WQO_RS02460, WQO_RS02465, WQO_RS02815, WQO_RS03000, WQO_RS04750, WQO_RS04910, WQO_RS05710, WQO_RS06295, WQO_RS06545, WQO_RS07830, WQO_RS07860, WQO_RS09315, WQO_RS09515, WQO_RS11700, WQO_RS11755, WQO_RS13110, WQO_RS13270, WQO_RS14435, fabG-2, WQO_RS14445, WQO_RS17025, WQO_RS20290, WQO_RS20525, WQO_RS22490, chcB, WQO_RS24740, WQO_RS24810, WQO_RS25085, WQO_RS27520, WQO_RS27835, WQO_RS27840, WQO_RS28350, WQO_RS28370, WQO_RS29210, mmsB, WQO_RS29220, WQO_RS29225, WQO_RS29230, WQO_RS29275, WQO_RS29280, WQO_RS29440, WQO_RS29455, WQO_RS29460, WQO_RS29565, WQO_RS30595, WQO_RS30600, WQO_RS31945, WQO_RS32940 -> Benzoate degradation, and Acyl-CoA oxidase/dehydrogenase, middle domain superfamily
WQO_RS01385, WQO_RS01910, WQO_RS02815, WQO_RS03000, WQO_RS04750, WQO_RS05710, WQO_RS06545, WQO_RS07830, WQO_RS07860, WQO_RS09315, WQO_RS09515, WQO_RS11700, WQO_RS11755, WQO_RS13270, WQO_RS14435, fabG-2, WQO_RS14445, WQO_RS20290, WQO_RS20525, WQO_RS22490, chcB, WQO_RS24740, WQO_RS24810, WQO_RS25085, WQO_RS27520, WQO_RS27835, WQO_RS27840, WQO_RS28350, WQO_RS28370, WQO_RS29210, mmsB, WQO_RS29220, WQO_RS29225, WQO_RS29230, WQO_RS29440, WQO_RS29455, WQO_RS29460, WQO_RS29565, WQO_RS30595, WQO_RS30600, WQO_RS31945, WQO_RS32940 -> Benzoate degradation, and Enoyl-CoA hydratase/isomerase
WQO_RS01385, WQO_RS01910, WQO_RS02815, WQO_RS03000, WQO_RS04750, WQO_RS05710, WQO_RS06545, WQO_RS07830, WQO_RS07860, WQO_RS09315, WQO_RS09515, WQO_RS11700, WQO_RS11755, WQO_RS13270, WQO_RS20290, WQO_RS20525, WQO_RS22490, chcB, WQO_RS24740, WQO_RS24810, WQO_RS25085, WQO_RS27520, WQO_RS27835, WQO_RS27840, WQO_RS28350, WQO_RS28370, WQO_RS29210, WQO_RS29440, WQO_RS29455, WQO_RS29460, WQO_RS29565, WQO_RS30595, WQO_RS30600, WQO_RS31945, WQO_RS32940 -> Benzoate degradation, and Enoyl-CoA hydratase, C-terminal
WQO_RS01910, WQO_RS02815, WQO_RS03000, WQO_RS05710, WQO_RS06545, WQO_RS07830, WQO_RS07860, WQO_RS09315, WQO_RS11700, WQO_RS11755, WQO_RS13270, WQO_RS20290, WQO_RS20525, chcB, WQO_RS24810, WQO_RS27520, WQO_RS27835, WQO_RS27840, WQO_RS29210, WQO_RS30595, WQO_RS30600, WQO_RS31945, WQO_RS32940 -> Benzoate degradation, and Acyl-CoA oxidase
WQO_RS01910, WQO_RS02815, WQO_RS03000, WQO_RS07860, WQO_RS09315, WQO_RS11700, WQO_RS13270, WQO_RS24810, WQO_RS27520, WQO_RS27835, WQO_RS27840, WQO_RS30595, WQO_RS30600 -> Thiolase, conserved site, and Acyl-CoA oxidase
WQO_RS01910, WQO_RS02815, WQO_RS03000, WQO_RS09315, WQO_RS11700, WQO_RS27520, WQO_RS30595, WQO_RS30600 -> Mixed, incl. alpha-Linolenic acid metabolism, and Thiolase, active site
WQO_RS05710, WQO_RS07830, WQO_RS20525, chcB, WQO_RS29210, WQO_RS31945 -> Enoyl-CoA hydratase, C-terminal, and 3-hydroxyacyl-CoA dehydrogenase
rpsD, rpsL, rpsH, infA, rpsM, rpsK -> Small ribosomal subunit
WQO_RS01385, WQO_RS04750, WQO_RS09515, WQO_RS25085, WQO_RS28350, WQO_RS28370, WQO_RS29440, WQO_RS29455, WQO_RS29460, WQO_RS29565 -> Synthesis and degradation of ketone bodies, and 3-hydroxyacyl-CoA dehydrogenase, NAD binding domain
WQO_RS04750, WQO_RS09515, WQO_RS28350, WQO_RS28370, WQO_RS29565 -> 3-hydroxyacyl-CoA dehydrogenase, NAD binding domain, and Acetyl-coenzyme A synthetase N-terminus
WQO_RS02460, WQO_RS02465, WQO_RS04910, WQO_RS13110, WQO_RS29275, WQO_RS29280 -> Electron transfer flavoprotein domain, and Electron transfer flavoprotein, alpha/beta-subunit, N-terminal
WQO_RS01020, WQO_RS01025, WQO_RS01030, WQO_RS01035, WQO_RS01040, WQO_RS01045, WQO_RS04775, WQO_RS04780, WQO_RS07825, WQO_RS07835, WQO_RS07840, WQO_RS07845, WQO_RS07865, WQO_RS07870, WQO_RS07875, WQO_RS07880, fabG, WQO_RS09305, WQO_RS09320, WQO_RS17805, WQO_RS17810, WQO_RS17815, WQO_RS17820, WQO_RS17825, WQO_RS20565, WQO_RS20595, WQO_RS20635, WQO_RS20640, WQO_RS20645, WQO_RS20650, WQO_RS31110 -> Mixed, incl. Sterol catabolic process, and Thiolase
WQO_RS01020, WQO_RS01025, WQO_RS01030, WQO_RS01035, WQO_RS01040, WQO_RS01045, WQO_RS07825, WQO_RS07835, WQO_RS07840, WQO_RS07845, WQO_RS07865, WQO_RS07870, WQO_RS07875, WQO_RS07880, fabG, WQO_RS09305, WQO_RS09320, WQO_RS17805, WQO_RS17810, WQO_RS17815, WQO_RS17820, WQO_RS17825, WQO_RS31110 -> Mixed, incl. Sterol catabolic process, and Acyl-CoA dehydrogenase, C-terminal domain
WQO_RS07825, WQO_RS07835, WQO_RS07840, WQO_RS07845, WQO_RS07865, WQO_RS07870, WQO_RS07875, WQO_RS07880, WQO_RS17805, WQO_RS17810, WQO_RS17815, WQO_RS17820, WQO_RS17825, WQO_RS31110 -> Sterol catabolic process, and Acyl-CoA dehydrogenase/oxidase, N-terminal
WQO_RS17805, WQO_RS17810, WQO_RS17815, WQO_RS17820, WQO_RS17825 -> Mixed, incl. N-terminal of MaoC-like dehydratase, and MaoC like domain
WQO_RS07825, WQO_RS07835, WQO_RS07840, WQO_RS07845, WQO_RS31110 -> Coenzyme A transferase, and Nitronate monooxygenase
WQO_RS01025, WQO_RS01030, WQO_RS01035, WQO_RS01040, WQO_RS01045 -> DUF35 OB-fold domain, acyl-CoA-associated, and Thiolase
WQO_RS04775, WQO_RS04780, WQO_RS20565, WQO_RS20595, WQO_RS20635, WQO_RS20640, WQO_RS20645, WQO_RS20650 -> Domain of unknown function DUF35, rubredoxin-like zinc ribbon domain, N-terminal, and Thiolase
WQO_RS06220, WQO_RS06230, WQO_RS06235, WQO_RS06245, WQO_RS06255, WQO_RS06280, WQO_RS32295, WQO_RS32300, WQO_RS32305, WQO_RS32310, WQO_RS32315 -> Mixed, incl. Quinone oxidoreductase/zeta-crystallin, conserved site, and Acyl-CoA dehydrogenase/oxidase, N-terminal
WQO_RS06280, WQO_RS32295, WQO_RS32300, WQO_RS32305, WQO_RS32310, WQO_RS32315 -> Mixed, incl. Quinone oxidoreductase/zeta-crystallin, conserved site, and N-terminal half of MaoC dehydratase
WQO_RS06220, WQO_RS06230, WQO_RS06235, WQO_RS06245, WQO_RS06255 -> Mixed, incl. Quinone oxidoreductase/zeta-crystallin, conserved site, and Enoyl-(Acyl carrier protein) reductase
